# Sesquiterpenoid and triterpenoid biosynthesis - Natrinema versiforme
KEGG pathway nvr00909
Organism: Natrinema versiforme (Prokaryotes > Archaea > Methanobacteriota > Natrinema)
The steps and any description are KEGG's general ones. This genome's genes are matched to them by orthology.
Class: Metabolism > Metabolism of terpenoids and polyketides

Reactions:
* trans,trans-Farnesyl diphosphate => Presqualene diphosphate. 2 trans,trans-Farnesyl diphosphate <=> Diphosphate + Presqualene diphosphate (R00702, EC 2.5.1.21). Catalysed by farnesyl-diphosphate farnesyltransferase: FEJ81_13325.
* Presqualene diphosphate => Squalene. Presqualene diphosphate + NADPH + H+ <=> Diphosphate + Squalene + NADP+ (R02872, EC 2.5.1.21). Catalysed by farnesyl-diphosphate farnesyltransferase: FEJ81_13325.
